Lysine metabolism in Escherichia coli ERR2221113
Subsystem of AGORA2 Escherichia coli ERR2221113, a genome-scale metabolic model of Escherichia coli ERR2221113, version 2.01. It holds 15 reactions and 8 genes.

1. dihydrodipicolinate synthase (DHDPS), EC 4.3.3.7
   L-Aspartate 4-semialdehyde + Pyruvate → 2,3-Dihydrodipicolinate + 2 H2O + H+  (cytosol)

2. Dihydrodipicolinate reductase (NADPH), reversible (DHDPRyr), EC 1.3.1.26
   2,3-Dihydrodipicolinate + H+ + NADPH ⇌ NADP+ + 2,3,4,5-Tetrahydrodipicolinate  (cytosol)

3. tetrahydrodipicolinate succinylase (THDPS), EC 2.3.1.117
   H2O + Succinyl-CoA + 2,3,4,5-Tetrahydrodipicolinate → CoA + N-Succinyl-2-L-amino-6-oxoheptanedioate  (cytosol)
   Genes: ERR2221113.contigs.RAST.CDS.4831

4. succinyldiaminopimelate transaminase (SDPTA), EC 2.6.1.17
   2-Oxoglutarate + N-Succinyl-LL-2,6-diaminoheptanedioate ⇌ L-glutamate + N-Succinyl-2-L-amino-6-oxoheptanedioate  (cytosol)
   Genes: ERR2221113.contigs.RAST.CDS.4412

5. 5-aminopentanoate:2-oxoglutarate aminotransferase (APTNAT), EC 2.6.1.48
   5-Aminopentanoate + 2-Oxoglutarate ⇌ L-glutamate + 5-Oxopentanoate  (cytosol)

6. glutarate-semialdehyde:NAD+ oxidoreductase (OXPTNDH), EC 1.2.1.20
   H2O + NAD+ + 5-Oxopentanoate ⇌ Glutarate + 2 H+ + NADH  (cytosol)

7. glutaryl-CoA synthetase (GLCOAS), EC 6.2.1.6
   ATP + CoA + Glutarate → ADP + glutaryl-CoA(5-) + phosphate  (cytosol)

8. L-2-Amino-6-oxopimelate conversion to 2,3,4,5-Tetrahydrodipicolinate (spontaneous) (L2A6ODs)
   L-2-Amino-6-oxopimelate → H2O + H+ + 2,3,4,5-Tetrahydrodipicolinate  (cytosol)

9. succinyl-diaminopimelate desuccinylase (SDPDS), EC 3.5.1.18
   H2O + N-Succinyl-LL-2,6-diaminoheptanedioate → LL-2,6-Diaminoheptanedioate + Succinate  (cytosol)
   Genes: ERR2221113.contigs.RAST.CDS.3270

10. diaminopimelate epimerase (DAPE), EC 5.1.1.7
   LL-2,6-Diaminoheptanedioate ⇌ meso-2,6-Diaminoheptanedioate  (cytosol)
   Genes: ERR2221113.contigs.RAST.CDS.1293

11. diaminopimelate decarboxylase (DAPDC), EC 4.1.1.20
   meso-2,6-Diaminoheptanedioate + H+ → CO2 + L-lysine  (cytosol)
   Genes: ERR2221113.contigs.RAST.CDS.4506

12. Lysine 2,3-aminomutase (EC 5.4.3.2) (LYSAM)
   L-lysine ⇌ (3S)-3,6-Diaminohexanoate  (cytosol)
   Genes: ERR2221113.contigs.RAST.CDS.788

13. lysine decarboxylase (LYSDC), EC 4.1.1.18
   H+ + L-lysine → 1,5-Diaminopentane + CO2  (cytosol)
   Genes: ERR2221113.contigs.RAST.CDS.512 or ERR2221113.contigs.RAST.CDS.4809

14. Cadaverine aminotranferase (DAPAT)
   1,5-Diaminopentane + 2-Oxoglutarate → L-glutamate + H2O + H+ + Piperideine  (cytosol)

15. Piperideine dehydrogenase (PPRDNDH), EC 1.5.1
   2 H2O + NAD+ + Piperideine → 5-Aminopentanoate + H+ + NADH  (cytosol)

Genes: ERR2221113.contigs.RAST.CDS.4506, ERR2221113.contigs.RAST.CDS.1293, ERR2221113.contigs.RAST.CDS.788, ERR2221113.contigs.RAST.CDS.512, ERR2221113.contigs.RAST.CDS.4809, ERR2221113.contigs.RAST.CDS.3270, ERR2221113.contigs.RAST.CDS.4412, ERR2221113.contigs.RAST.CDS.4831